Lipooligosaccharide biosynthesis in Ralstonia insidiosa

Class: Bacterial outer membrane biogenesis. Proteins placed by automatic annotation (unreviewed entries).

Other members. Genes: A9Y76_04385 (A0A191ZUI5)
